assimilatory sulfate reduction II

Organism: Miscanthus sinensis
Source: MsinensisCyc enzyme list, placed on PMN pathways by enzyme name (computationally predicted pathway/genome database)

Identifier: SULFMETII-PWY
Synonyms: sulfur metabolism; sulfur assimilation
Pathway class: Assimilatory Sulfate Reduction
Linked pathways: adenosine 5'-phosphosulfate -> sulfate activation for sulfonation; hydrogen sulfide -> L-cysteine biosynthesis I
Evidence in the reference record: computational

Summary (from the reference record of this pathway):
Plants serve as nutritional sulfur sources for animals. In higher plants, sulfur metabolism starts with sulfate which is acquired from soil by plant roots. The uptake of sulfate into roots and subsequent transport to leaves are mediated by sulfate transporter(s). Sulfate must be reduced before it can be incorporated into organic compounds. The reduction of sulfate to sulfide involves several intermediates. First, sulfur is activated to APS (adenosine 5'-phosphosulfate). Next, the activated form, APS, enters either the reductive sulfate assimilation pathway involving APS reductase and sulfite reductase, or the sulfation pathway involving APS kinase. The sulfation pathway is a minor pathway for sulfate assimilation. Its product PAPS is used as a sulfuryl donor in sulfotransferase reactions where a sulfate group is added to an oxygen moiety to form a sulfate ester bond. One example is the biosynthesis of glucosinolates. In the reductive assimilation pathway, sulfide is incorporated into cysteine, and later into methionine (L-methionine biosynthesis II (plants)), which are the two major sulfur-containing organic compounds in plants. Interesting points of the pathway enzymes: OAS thiol-lyase (OAS-TL) and serine acetyltransferase (SAT) can form an enzyme complex and the formation of the complex is thought to play an important role in enzyme regulation. In the complex form, SAT activity is high, whereas OAS-TL activity is low. When the complex dissociates, SAT becomes inactive and OAS-TL is more active. The formation of the complex is regulated by the concentration of OAS (O-acetylserine) and sulfide, where OAS triggers the dissociation of the complex and sulfide counteracts the effect of OAS. When sulfur supply is available, the enzyme complex forms and more OAS accumulate by active SAT. OAS is subsequently converted to cysteine by free, unbound OAS-TL which is in excess supply in the cell. When the plant is under deficient sulfur supply, OAS accumulates as a result. OAS triggers the dissociation of the complex and SAT becomes inactive to ensure no additional OAS is generated. Regulation of the pathway: In addition to the above mentioned enzyme regulation mechanism, sulfate assimilation is developmentally regulated. The highest activities of sulfate assimilation enzymes are found in growing tissues including young leaves and root tips where there is a high demand for cysteine and metionine for protein biosynthesis. The pathway is also regulated by supply of the reductants, glutathione for APS reductase and ferredoxin for sulfite reductase. In photosynthetic leaves, photosynthesis is the ultimate source of electrons. In leaves, the activity of sulfite reductase was shown directly linked to circadian phasing. Gene expression of sulfate assimilation enzymes is also found induced by sulfur deficiency conditions, exposure of plants to heavy metals, and oxidative stress. See more in reviews[PMID 16307301].

Reactions in order:
1. H+ + sulfate + ATP => adenosine 5'-phosphosulfate + diphosphate (EC 2.7.7.4; SULFATE-ADENYLYLTRANS-RXN)
   enzyme: sulfate adenylyltransferase, encoded by Misin11G010100, Misin12G020900, Misin02G073200, Misin01G081500
2. adenosine 5'-phosphosulfate + 2 glutathione => 2 H+ + sulfite + AMP + glutathione disulfide (EC 1.8.4.9; 1.8.4.9-RXN)
   enzyme: adenylyl-sulfate reductase (glutathione), encoded by Misin04G297900, Misin03G274600
3. sulfite + 6 reduced ferredoxin [iron-sulfur] cluster + 8 H+ => hydrogen sulfide + 6 oxidized ferredoxin [iron-sulfur] cluster + 3 H2O (EC 1.8.7.1; SULFITE-REDUCTASE-FERREDOXIN-RXN)
   enzyme: octaheme sulfite reductase, encoded by MisinT433900, Misin17G193900, Misin16G192500

Genes (9): Misin11G010100, Misin12G020900, Misin02G073200, Misin01G081500, Misin04G297900, Misin03G274600, MisinT433900, Misin17G193900, Misin16G192500
